# LOC104230154 targets

Organism: Nicotiana sylvestris
Source: PlantRegMap

Genes with the motif in their promoter (1844):
LOC104246365, LOC104240380, LOC104222422, LOC104225001, LOC104228572, LOC104234487, LOC104248088, LOC104239144, LOC104232864, LOC104231534, LOC104226033, LOC104243423, LOC104213271, LOC104211535, LOC104213309, LOC104249344, LOC104214707, LOC104247889, LOC104214188, LOC104241394, LOC104249401, LOC104243733, LOC104226565, LOC104214299, LOC104227812,
LOC104227041, LOC104248657, LOC104243787, LOC104222868, LOC104238645, LOC104214749, LOC104232028, LOC104214832, LOC104213116, LOC104224196, LOC104218439, LOC104226737, LOC104226629, LOC104222638, LOC104242426, LOC104232562, LOC104215120, LOC104238782, LOC104229908, LOC104226619, LOC104223073, LOC104241387, LOC104218397, LOC104216068, LOC104227113,
LOC104240848, LOC104223010, LOC104214480, LOC104233209, TRNAI-AAU, LOC104248957, LOC104219796, LOC104249057, LOC104236946, LOC104247569, LOC104229104, LOC104215723, LOC104221501, LOC104218354, LOC104218482, LOC104249374, LOC104216778, LOC104210238, LOC104227335, LOC104229888, LOC104228189, LOC104247308, LOC104233299, LOC104212534, LOC104230363,
LOC104227538, LOC104233798, LOC104229240, LOC104235469, LOC104217270, LOC104243589, LOC104239682, LOC104238500, LOC104247264, LOC104212339, LOC104211009, LOC104226138, LOC104223410, LOC104228861, LOC104220285, LOC104232341, LOC104239804, LOC104225832, LOC104222756, LOC104235212, LOC104229618, LOC104223129, LOC104216171, LOC104233609, LOC104213682,
LOC104213310, LOC104222853, LOC104248552, LOC104212253, LOC104227892, LOC104235715, LOC104223751, LOC104246181, LOC104225877, LOC104232884, LOC104221452, LOC104245251, LOC104214663, LOC104237352, LOC104213171, LOC104238164, LOC104221459, LOC104210570, LOC104210495, LOC104226561, LOC104235304, LOC104232548, LOC104216708, LOC104229987, TRNAR-CCU,
LOC104228858, LOC104220795, LOC104240131, LOC104237945, LOC104240755, LOC104230541, LOC104240040, LOC104226527, LOC104243214, LOC104225836, LOC104219896, LOC104212320, LOC104241149, LOC104225221, LOC104238743, LOC104227401, LOC104227266, LOC104217618, LOC104226436, LOC104226611, LOC104228829, LOC104225637, LOC104225483, LOC104227940, LOC104244998,
LOC104229075, LOC104213426, LOC104228676, LOC104247492, LOC104248120, LOC104237655, LOC104225538, LOC104227458, LOC104222191, LOC104235225, LOC104231495, LOC104231310, LOC104248696, LOC104217715, LOC104244187, LOC104229232, LOC104249364, LOC104230482, LOC104218989, LOC104245471, LOC104218698, LOC104229923, LOC104244728, LOC104226106, LOC104232072,
LOC104220400, LOC104227294, LOC104227030, LOC104231338, LOC104225037, LOC104249454, LOC104249900, LOC104225479, LOC104240680, LOC104220405, LOC104231929, LOC104226104, LOC104237510, LOC104223985, LOC104235862, LOC104238636, LOC104236951, LOC104215548, LOC104241152, LOC104240673, LOC104226587, LOC104217793, LOC104215984, LOC104226378, LOC104226427,
LOC104218364, LOC104210017, LOC104242484, LOC104236508, LOC104224643, LOC104215121, LOC104212240, LOC104231071, LOC104223640, LOC104212862, LOC104219883, LOC104215658, LOC104245506, LOC104223586, LOC104230975, LOC104238141, LOC104221358, LOC104210390, LOC104229885, LOC104225579, LOC104229358, LOC104231671, LOC104244789, LOC104240410, LOC104219258,
LOC104231839, LOC104247485, LOC104210528, LOC104247372, LOC104215288, LOC104225063, LOC104236718, LOC104214425, LOC104230153, LOC104218695, LOC104237766, LOC104249031, LOC104213424, LOC104223006, LOC104222068, LOC104215523, LOC104223979, LOC104226947, LOC104210157, LOC104219982, LOC104240614, LOC104248139, LOC104232159, LOC104228525, LOC104218455,
LOC104210607, LOC104228544, LOC104230775, LOC104231797, LOC104216561, LOC104214912, LOC104239733, LOC104245625, LOC104239357, LOC104231791, LOC104218628, LOC104216247, LOC104211840, LOC104228084, LOC104225737, LOC104245202, LOC104244090, LOC104213435, LOC104234668, LOC104219007, LOC104229489, LOC104212518, LOC104221889, LOC104211673, LOC104213621,
LOC104212374, LOC104219214, LOC104247737, LOC104214648, LOC104222058, LOC104213850, LOC104245847, LOC104233242, LOC104231374, LOC104240471, LOC104227987, LOC104237235, LOC104234795, LOC104250090, LOC104216792, LOC104245460, LOC104247400, LOC104233360, LOC104226639, LOC104224983, LOC104210810, LOC104228555, LOC104214459, LOC104212279, LOC104237700,
LOC104216287, LOC104241209, LOC104211015, LOC104230257, LOC104210883, LOC104236736, LOC104229090, LOC104215413, LOC104237863, LOC104236894, LOC104210331, LOC104219355, LOC104236214, LOC104235736, LOC104246816, LOC104231629, LOC104228853, LOC104229867, LOC104213738, LOC104221853, LOC104246948, LOC104233784, LOC104248438, LOC104238225, LOC104229472,
LOC104245309, LOC104217927, LOC104217475, LOC104236119, LOC104227850, LOC104231202, LOC104214607, LOC104248294, LOC104213870, LOC104238900, LOC104212753, LOC104239418, LOC104244550, LOC104238884, LOC104221215, LOC104227345, LOC104226123, LOC104228981, LOC104232118, LOC104244308, LOC104235832, LOC104214488, LOC104233560, LOC104222851, LOC104227998,
LOC104211556, LOC104226940, LOC104247856, LOC104231486, LOC104212648, LOC104220160, LOC104238964, LOC104245183, LOC104215440, LOC104218214, LOC104235394, LOC104211294, LOC104247902, LOC104224204, LOC104223455, LOC104234973, LOC104220007, LOC104238771, LOC104236258, LOC104241949, LOC104249354, LOC104215482, LOC104213675, LOC104242794, LOC104246777,
LOC104210002, LOC104214748, LOC104241198, LOC104221442, LOC104227043, LOC104237532, LOC104247221, LOC104227183, LOC104229573, LOC104227270, LOC104241756, LOC104212450, LOC104227420, LOC104236242, LOC104222967, LOC104237947, LOC104215450, LOC104229000, LOC104240742, LOC104234913, LOC104210748, LOC104212664, LOC104236593, LOC104248641, LOC104215939,
LOC104241219, LOC104227840, LOC104231753, LOC104228840, LOC104237367, LOC104229974, LOC104215535, LOC104240464, LOC104244472, LOC104233073, LOC104231428, LOC104234972, LOC104227429, LOC104235995, LOC104227082, LOC104238541, LOC104244556, LOC104211347, LOC104214603, LOC104239507, LOC104247816, LOC104237014, LOC104244929, LOC104217310, LOC104247464,
LOC104232292, LOC104225825, LOC104227609, LOC104212409, LOC104244872, LOC104221688, LOC104241708, LOC104248506, LOC104213126, LOC104223645, LOC104217492, LOC104229219, LOC104216091, LOC104231088, LOC104221282, LOC104244465, LOC104232785, LOC104227666, LOC104249994, LOC104246520, LOC104222301, LOC104212934, LOC104225678, LOC104215375, LOC104240106,
LOC104246811, LOC104214424, LOC104229350, LOC104234317, LOC104243465, LOC104231970, LOC104225783, LOC104220632, LOC104220482, LOC104239214, LOC104213514, LOC104242230, LOC104244802, LOC104230210, LOC104222112, LOC104213439, LOC104217201, LOC104237232, LOC104244158, LOC104222982, LOC104221875, LOC104225711, LOC104232492, LOC104250194, LOC104226971,
LOC104222726, LOC104225894, LOC104237828, LOC104217559, LOC104241155, LOC104242664, LOC104243112, LOC104217069, LOC104243262, LOC104234273, LOC104238241, LOC104239524, LOC104218544, LOC104246460, LOC104232692, LOC104230294, LOC104242301, LOC104246082, LOC104213446, LOC104245886, LOC104241841, LOC104249911, LOC104228354, LOC104243453, rrn23,
LOC104218400, LOC104231542, LOC104219312, LOC104226032, LOC104232286, LOC104236155, LOC104250126, LOC104231974, LOC104230404, LOC104221830, LOC104211372, LOC104245874, LOC104246070, LOC104241915, LOC104215707, LOC104222015, LOC104212351, LOC104221953, LOC104240744, LOC104237666, LOC104246989, LOC104224620, LOC104210460, LOC104217375, LOC104240018,
LOC104246137, LOC104222817, LOC104249777, LOC104250112, LOC104222796, LOC104236368, LOC104246571, LOC104221909, LOC104235760, LOC104213201, LOC104228990, LOC104220848, LOC104244756, LOC104230055, LOC104210597, LOC104222401, LOC104217308, LOC104210364, LOC104242028, LOC104240899, LOC104226444, LOC104220291, LOC104230339, LOC104222282, LOC104235293,
LOC104242098, LOC104234951, LOC104226676, LOC104221009, LOC104230803, LOC104222710, LOC104237287, LOC104219882, LOC104234265, LOC104215656, ndhD, LOC104225617, LOC104214367, LOC104247741, LOC104248022, LOC104246319, LOC104226099, LOC104222823, LOC104210582, LOC104218657, LOC104224943, LOC104221439, LOC104233492, LOC104222686, LOC104237723,
LOC104232240, LOC104214205, LOC104218956, LOC104222174, LOC104242725, LOC104238227, LOC104245148, LOC104221116, LOC104217655, LOC104227657, LOC104224764, LOC104224059, LOC104222093, LOC104234621, LOC104236379, LOC104220760, LOC104214417, LOC104213519, LOC104231239, LOC104231056, LOC104221078, LOC104234922, LOC104239288, LOC104221942, LOC104214093,
LOC104230677, LOC104247061, LOC104245663, LOC104234402, LOC104238021, LOC104224805, LOC104226572, LOC104235584, LOC104224886, LOC104219216, LOC104237587, LOC104228096, LOC104211050, LOC104211502, LOC104215522, LOC104230296, LOC104231658, LOC104246949, LOC104234719, LOC104246609, LOC104213408, LOC104228309, LOC104215048, LOC104225309, LOC104236785,
LOC104224560, LOC104237206, LOC104247714, LOC104246743, LOC104235747, LOC104243316, LOC104231302, LOC104243584, LOC104224367, LOC104223677, LOC104247027, LOC104215179, LOC104224439, LOC104249290, LOC104218003, LOC104226799, LOC104241239, LOC104249223, LOC104222552, LOC104249472, LOC104247613, LOC104245191, LOC104247609, LOC104249862, LOC104211853,
LOC104227411, LOC104237780, LOC104222321, LOC104213864, LOC104246602, LOC104231079, LOC104223275, LOC104241385, LOC104233536, LOC104247402, LOC104211730, LOC104228099, LOC104218979, TRNAV-AAC, LOC104241522, LOC104228260, LOC104228337, LOC104228438, LOC104244790, LOC104221812, LOC104247953, LOC104235232, LOC104216745, LOC104211445, LOC104246956,
LOC104222755, LOC104217385, LOC104221841, LOC104248582, LOC104231505, LOC104230117, LOC104242323, LOC104234395, LOC104241217, LOC104234376, LOC104240977, LOC104230503, LOC104212870, LOC104228200, LOC104213697, LOC104224489, LOC104231767, LOC104246961, LOC104233440, TRNAQ-UUG, LOC104228318, LOC104245684, LOC104235356, LOC104225226, LOC104215606,
LOC104233306, LOC104214997, LOC104232911, LOC104216331, LOC104233080, LOC104215176, LOC104227352, LOC104249089, LOC104219733, LOC104248781, LOC104230299, LOC104234037, LOC104212582, LOC104210257, LOC104218592, LOC104228916, LOC104212135, LOC104221725, LOC104223313, LOC104225804, LOC104213327, LOC104212700, LOC104232939, LOC104225595, LOC104250016,
LOC104241582, LOC104243412, LOC104248942, LOC104245435, LOC104213297, LOC104247416, LOC104219299, LOC104228036, LOC104234011, LOC104233205, LOC104248346, LOC104247724, LOC104243479, LOC104216769, LOC104248929, LOC104225591, LOC104235674, LOC104234036, LOC104237706, LOC104247463, LOC104234983, LOC104219378, LOC104234651, LOC104231170, LOC104217860,
LOC104234410, LOC104213752, LOC104228635, LOC104212256, LOC104222285, LOC104249680, LOC104211862, LOC104237990, LOC104234851, LOC104236795, LOC104233884, LOC104245242, LOC104215244, LOC104248476, LOC104248897, LOC104218645, LOC104219123, LOC104240439, LOC104234192, LOC104243846, LOC104239483, LOC104230907, LOC104242882, LOC104238911, LOC104233474,
TRNAV-CAC, LOC104217987, LOC104234103, LOC104211227, LOC104224071, LOC104239358, LOC104211684, LOC104241650, LOC104244105, LOC104222495, LOC104245295, LOC104217065, LOC104223067, LOC104216924, LOC104223371, LOC104224653, LOC104224375, LOC104239881, LOC104246169, LOC104234009, LOC104245229, LOC104231339, LOC104214930, LOC104247720, LOC104222901,
LOC104213466, LOC104242331, LOC104211901, LOC104218047, LOC104243347, LOC104223840, LOC104233446, LOC104233251, LOC104212281, LOC104212021, LOC104241078, LOC104221683, LOC104229916, LOC104247725, LOC104214175, LOC104223336, LOC104224914, LOC104228411, LOC104242273, LOC104232576, LOC104229907, LOC104221685, LOC104233450, LOC104249785, LOC104238712,
LOC104235189, LOC104249985, LOC104226698, LOC104245692, LOC104220744, LOC104222313, LOC104213933, LOC104228273, LOC104246719, LOC104230377, LOC104227325, LOC104210439, LOC104230083, LOC104247260, LOC104226633, LOC104237722, LOC104212133, LOC104223277, LOC104240609, LOC104213832, LOC104243760, LOC104211575, LOC104249922, LOC104240698, LOC104237241,
LOC104249311, LOC104221055, LOC104233814, LOC104221974, LOC104240426, LOC104217879, LOC104219256, LOC104221791, LOC104233534, LOC104240615, LOC104231284, LOC104227791, LOC104221467, LOC104247976, LOC104242434, LOC104234238, LOC104222703, LOC104213363, LOC104217782, LOC104235911, LOC104215265, LOC104219476, LOC104246191, LOC104233180, LOC104220391,
LOC104212838, LOC104224123, LOC104233732, LOC104222011, LOC104248270, LOC104213047, LOC104235797, LOC104248858, LOC104210475, LOC104234435, LOC104232560, LOC104215651, LOC104226277, LOC104248758, LOC104238832, LOC104233811, LOC104231261, LOC104248791, LOC104241857, LOC104220650, LOC104232896, LOC104212083, LOC104219023, psaC, LOC104225626,
LOC104215454, LOC104229881, LOC104227857, LOC104242944, LOC104216894, LOC104246882, LOC104239138, LOC104239779, LOC104219602, LOC104225622, LOC104243550, LOC104233226, LOC104212606, LOC104220469, TRNAE-UUC, LOC104232055, LOC104215271, LOC104238192, LOC104235956, LOC104211300, LOC104219314, LOC104250011, LOC104229237, LOC104215393, LOC104211104,
LOC104241182, LOC104237487, LOC104244645, LOC104249787, LOC104223745, LOC104246783, LOC104242142, LOC104238902, LOC104216330, LOC104216876, LOC104214993, LOC104238713, LOC104233233, LOC104231189, LOC104225287, LOC104243178, LOC104230317, LOC104220208, LOC104234092, LOC104224393, LOC104250102, LOC104231253, LOC104240816, LOC104213660, TRNAA-UGC,
LOC104235923, LOC104249105, LOC104234436, LOC104240881, LOC104220362, LOC104248772, LOC104244779, LOC104238469, LOC104240309, LOC104219835, LOC104219300, LOC104248947, LOC104219647, LOC104241905, LOC104234642, LOC104236767, LOC104225981, LOC104212125, LOC104237348, LOC104231151, LOC104210622, LOC104231762, LOC104247362, LOC104224558, LOC104221356,
LOC104213041, LOC104227511, LOC104249995, LOC104226850, LOC104244164, LOC104237938, LOC104213594, LOC104221721, LOC104238916, LOC104227729, LOC104233413, LOC104245675, LOC104239837, LOC104240924, LOC104222592, LOC104244612, LOC104249834, LOC104223897, LOC104232592, LOC104212039, LOC104249168, LOC104233422, LOC104219715, LOC104242446, LOC104211716,
LOC104247899, LOC104225382, LOC104235296, LOC104227193, LOC104233250, LOC104224326, LOC104212358, LOC104228933, LOC104236348, LOC104247950, LOC104249108, LOC104237777, LOC104221915, LOC104248983, TRNAT-AGU, LOC104221176, LOC104228752, LOC104219085, LOC104227253, LOC104210691, LOC104234919, LOC104219309, LOC104243638, LOC104247423, TRNAA-AGC,
LOC104226206, LOC104241692, LOC104216764, LOC104233741, LOC104222487, LOC104235711, LOC104221895, LOC104216871, LOC104227223, LOC104232714, LOC104229670, LOC104210896, LOC104222043, LOC104235793, LOC104232817, LOC104230672, LOC104246530, LOC104228250, LOC104226024, LOC104235691, LOC104210338, LOC104214575, LOC104249731, LOC104223317, LOC104214931,
LOC104224857, LOC104240438, LOC104239799, LOC104212332, LOC104212160, LOC104243713, LOC104217040, LOC104222024, LOC104241186, LOC104236938, LOC104222536, LOC104243300, LOC104229256, LOC104220727, LOC104243706, LOC104232245, LOC104239807, LOC104234087, LOC104231198, LOC104234789, LOC104217001, LOC104215858, LOC104219927, LOC104235442, LOC104234391,
LOC104224513, LOC104244013, LOC104249736, LOC104244272, LOC104246313, LOC104213361, LOC104245452, LOC104222052, TRNAM-CAU, LOC104231950, LOC104244813, LOC104217638, LOC104220376, LOC104239352, LOC104220081, LOC104210461, LOC104236131, LOC104245257, LOC104223614, LOC104246250, LOC104227387, LOC104237988, LOC104227173, LOC104247321, LOC104234176,
LOC104220219, LOC104238066, LOC104238901, LOC104238284, LOC104221200, LOC104223148, LOC104224714, LOC104213878, LOC104231897, LOC104231941, LOC104247732, LOC104216015, LOC104231278, LOC104221523, LOC104229204, LOC104249498, LOC104242412, LOC104237016, LOC104214959, LOC104231062, LOC104232074, LOC104214268, LOC104231100, LOC104236321, LOC104223634,
LOC104213881, LOC104217234, LOC104226914, LOC104232772, LOC104235694, LOC104236868, LOC104229777, LOC104219351, LOC104212845, LOC104222299, LOC104223823, LOC104227670, LOC104226466, LOC104224781, LOC104226475, LOC104225558, LOC104225208, LOC104210052, LOC104216451, LOC104221366, LOC104230048, LOC104239790, LOC104229356, LOC104228045, LOC104213478,
LOC104232851, LOC104243689, LOC104213537, LOC104224040, LOC104225263, LOC104235288, LOC104242356, LOC104236179, LOC104242490, LOC104214523, LOC104229113, LOC104231685, LOC104242070, LOC104224251, LOC104247073, LOC104214375, LOC104212861, LOC104216125, LOC104236180, LOC104220597, LOC104248057, LOC104227656, LOC104248301, LOC104215553, LOC104219228,
LOC104250060, LOC104249588, LOC104236397, LOC104211045, LOC104222240, LOC104240205, LOC104230098, LOC104233337, LOC104234873, LOC104239633, LOC104221646, LOC104236318, LOC104223334, LOC104242538, LOC104234508, LOC104223095, LOC104227147, LOC104233634, LOC104235985, LOC104247518, LOC104210239, LOC104217910, LOC104232569, LOC104237412, LOC104225633,
LOC104224975, LOC104243859, LOC104238906, LOC104230068, LOC104234114, LOC104212820, LOC104211536, LOC104211373, LOC104226671, LOC104232017, LOC104219022, LOC104215566, LOC104247109, LOC104233996, LOC104218405, LOC104215650, LOC104243576, LOC104242745, LOC104247852, LOC104249260, LOC104245549, LOC104247152, LOC104233218, LOC104244972, LOC104211805,
LOC104210673, LOC104247760, LOC104212988, LOC104248259, LOC104214338, TRNAS-AGA, LOC104212196, LOC104235577, LOC104232758, LOC104216083, LOC104241606, LOC104243793, LOC104234526, LOC104210809, LOC104244236, LOC104212469, LOC104240033, LOC104217723, LOC104224365, LOC104228886, LOC104227028, LOC104224538, LOC104233602, LOC104233388, LOC104222948,
LOC104228919, LOC104226594, LOC104249792, LOC104219409, LOC104237004, LOC104226246, LOC104219500, LOC104218249, LOC104212957, LOC104210517, LOC104235670, LOC104218029, LOC104235877, LOC104245097, LOC104236818, LOC104229558, LOC104226211, LOC104214064, LOC104229747, LOC104224934, LOC104237745, LOC104234188, LOC104218462, LOC104214736, LOC104221006,
LOC104233158, LOC104233765, LOC104229665, LOC104220017, LOC104248502, LOC104228874, LOC104228687, LOC104235855, LOC104235709, LOC104223773, LOC104235223, LOC104216998, LOC104216690, LOC104229003, LOC104248215, LOC104226665, LOC104228021, LOC104229827, LOC104215913, LOC104210767, LOC104240141, LOC104246797, LOC104210509, LOC104213178, LOC104248977,
LOC104234271, LOC104219632, LOC104232635, LOC104236591, LOC104223407, LOC104229528, LOC104218772, LOC104245215, LOC104227883, LOC104223447, LOC104229186, LOC104241195, LOC104213814, LOC104244527, LOC104244421, LOC104224264, LOC104234717, LOC104224827, LOC104211172, LOC104213605, LOC104221133, LOC104224777, LOC104212724, LOC104213095, LOC104232150,
LOC104222691, LOC104223236, LOC104244294, LOC104239393, LOC104225544, LOC104224512, LOC104230300, LOC104212947, LOC104211804, LOC104235033, LOC104236696, LOC104236545, LOC104234038, LOC104242321, LOC104221985, LOC104223671, LOC104227119, LOC104221995, LOC104225118, LOC104216381, LOC104229530, LOC104217041, LOC104240573, LOC104229463, LOC104236949,
LOC104245644, LOC104235869, LOC104228263, LOC104244486, LOC104218494, LOC104249277, LOC104215549, LOC104215046, LOC104210885, LOC104220974, LOC104248515, LOC104240980, LOC104226554, LOC104248045, LOC104234944, LOC104231674, LOC104215102, LOC104247974, LOC104242822, LOC104213333, LOC104212635, LOC104235973, LOC104239849, LOC104232454, LOC104237107,
LOC104218189, LOC104229109, LOC104248135, LOC104222181, LOC104229365, LOC104243358, LOC104239795, LOC104219851, LOC104214360, LOC104224503, LOC104238187, LOC104250097, LOC104219674, LOC104214334, LOC104221645, LOC104232568, LOC104237086, LOC104213967, LOC104218601, LOC104222075, TRNAG-UCC, LOC104248176, LOC104219498, LOC104236984, LOC104213717,
LOC104233916, LOC104224164, LOC104234666, LOC104235593, LOC104232418, LOC104220453, LOC104213524, TRNAL-UAA, LOC104223891, LOC104222478, LOC104237033, LOC104230411, LOC104217547, LOC104228377, LOC104238312, LOC104215062, LOC104240389, LOC104217624, LOC104228715, LOC104210783, LOC104237605, trnI, LOC104224035, LOC104225672, LOC104236831,
LOC104241084, LOC104239771, LOC104235357, LOC104230460, LOC104241330, LOC104244203, LOC104220530, LOC104216612, LOC104235371, LOC104227249, LOC104248910, LOC104225684, LOC104248237, LOC104210630, LOC104211338, LOC104250040, LOC104217835, LOC104222493, LOC104216664, LOC104244644, LOC104245540, LOC104245902, LOC104224403, LOC104220672, LOC104244833,
LOC104236008, LOC104230430, LOC104221982, LOC104230207, LOC104238323, LOC104235614, LOC104221261, LOC104226708, LOC104238731, LOC104246107, LOC104216326, LOC104210820, LOC104233825, LOC104242302, LOC104219064, LOC104238065, LOC104223952, LOC104219977, LOC104241029, LOC104223225, LOC104234084, LOC104216674, LOC104220986, LOC104248843, LOC104211537,
LOC104217834, LOC104240708, LOC104240547, LOC104220432, LOC104238539, LOC104225991, LOC104241429, LOC104216997, LOC104240900, LOC104223458, LOC104243207, LOC104247144, LOC104212456, LOC104217030, LOC104216228, LOC104231407, LOC104218537, LOC104210141, LOC104229395, LOC104225499, LOC104246514, LOC104245264, LOC104218917, LOC104219161, LOC104228617,
LOC104212796, LOC104242203, LOC104239456, LOC104224581, LOC104235453, LOC104240169, LOC104240032, LOC104238327, LOC104247145, LOC104237381, LOC104218823, LOC104212476, LOC104215700, LOC104246731, LOC104248122, LOC104229556, LOC104247755, LOC104227909, LOC104222276, LOC104247017, LOC104249568, LOC104243198, LOC104221741, LOC104243786, LOC104213593,
LOC104220146, LOC104210013, LOC104236829, LOC104246801, LOC104221130, LOC104225546, LOC104249407, LOC104220067, LOC104215356, LOC104235268, LOC104212568, LOC104224077, LOC104246644, LOC104248801, LOC104212627, LOC104219899, LOC104243052, LOC104242290, LOC104230765, LOC104240109, LOC104245241, LOC104210513, LOC104221362, LOC104218489, LOC104222657,
LOC104216421, LOC104238680, LOC104221964, LOC104229782, LOC104234721, LOC104229148, LOC104228397, LOC104221941, LOC104237110, LOC104233389, LOC104220661, LOC104210880, LOC104233349, LOC104215672, LOC104231859, LOC104237972, LOC104229037, LOC104239166, LOC104226354, LOC104229057, LOC104247010, LOC104239690, LOC104240628, LOC104236976, TRNAD-GUC,
LOC104212156, LOC104210218, LOC104220670, LOC104216417, LOC104246260, LOC104219381, LOC104221032, LOC104233944, LOC104226597, LOC104233575, LOC104245365, LOC104222267, LOC104212073, LOC104224907, LOC104243249, LOC104248475, LOC104229606, TRNAL-UAG, LOC104220553, LOC104227281, rrn4.5, LOC104249065, LOC104225184, LOC104217706, LOC104237914,
LOC104247210, LOC104239777, LOC104239573, LOC104218724, LOC104232713, LOC104231935, LOC104247888, LOC104217557, LOC104236738, LOC104214632, LOC104241373, TRNAS-GCU, LOC104209991, LOC104224514, LOC104226058, LOC104249918, LOC104240704, LOC104249480, LOC104227507, LOC104233405, LOC104237942, LOC104221043, LOC104238891, LOC104229847, LOC104222475,
LOC104216650, TRNAS-UGA, psbC, LOC104235564, LOC104219598, LOC104212707, LOC104226213, LOC104225415, LOC104229675, LOC104228379, LOC104229425, LOC104235771, LOC104214689, LOC104236773, LOC104249612, LOC104210339, LOC104229092, LOC104231004, LOC104225577, LOC104236486, LOC104228611, LOC104235265, LOC104216271, LOC104214674, LOC104248431,
LOC104226895, LOC104241923, LOC104219268, LOC104236173, LOC104227384, LOC104234495, LOC104214896, LOC104229705, LOC104244901, LOC104215710, LOC104247933, LOC104234259, LOC104226670, LOC104220842, LOC104210387, LOC104241114, LOC104211998, LOC104241590, LOC104214856, LOC104220751, LOC104231840, LOC104237721, LOC104217955, LOC104237359, LOC104224541,
LOC104223186, LOC104235657, LOC104248577, LOC104225688, LOC104231230, LOC104243780, LOC104212940, LOC104220948, LOC104237946, LOC104213230, LOC104243373, LOC104213238, LOC104225069, LOC104218026, LOC104246993, LOC104217382, LOC104219380, LOC104248258, LOC104215381, LOC104218331, LOC104215565, LOC104249906, LOC104245797, LOC104246813, LOC104232141,
LOC104220712, LOC104225644, LOC104244231, LOC104236036, LOC104244769, LOC104239949, LOC104249959, LOC104213447, LOC104212466, LOC104243275, LOC104215075, LOC104233991, LOC104243321, LOC104222607, LOC104240859, LOC104226742, LOC104223041, LOC104239803, LOC104238855, LOC104249372, LOC104242970, LOC104216354, LOC104240039, LOC104246820, LOC104229203,
LOC104213026, LOC104227570, LOC104224248, LOC104237117, LOC104210636, LOC104244394, LOC104232083, LOC104237005, LOC104230880, LOC104234002, LOC104212892, LOC104238485, LOC104225918, LOC104221932, LOC104220655, LOC104248497, LOC104219234, LOC104241688, LOC104242695, LOC104219044, LOC104229620, LOC104224904, LOC104242905, LOC104230471, LOC104246596,
LOC104250021, LOC104237337, LOC104246641, LOC104218104, LOC104210406, LOC104229583, LOC104227166, LOC104236530, LOC104238795, LOC104234361, LOC104231033, LOC104216115, LOC104226330, LOC104211441, LOC104210846, LOC104214836, LOC104227278, LOC104223440, LOC104235452, LOC104229509, LOC104234507, LOC104235325, LOC104244764, LOC104211607, LOC104245546,
LOC104245691, LOC104241512, LOC104229734, LOC104242623, LOC104210632, LOC104238234, LOC104238123, LOC104238848, LOC104236422, LOC104245911, LOC104230886, LOC104225435, LOC104211665, LOC104218869, LOC104245668, LOC104228211, LOC104222457, LOC104230158, LOC104210603, LOC104214691, LOC104228718, LOC104223590, LOC104216235, LOC104241290, LOC104218638,
LOC104249353, LOC104226029, LOC104231541, LOC104226085, LOC104236507, LOC104221615, LOC104231119, LOC104214605, LOC104246453, LOC104227848, LOC104226721, LOC104215901, LOC104245112, LOC104249212, LOC104211357, LOC104226865, LOC104245458, LOC104246761, LOC104217322, LOC104225143, LOC104218350, LOC104228767, LOC104246604, LOC104250013, LOC104213990,
LOC104216507, LOC104213601, LOC104213968, LOC104243891, LOC104243302, LOC104218962, LOC104246381, LOC104230275, LOC104241386, LOC104236238, LOC104232330, LOC104240720, LOC104216278, LOC104220182, LOC104241022, LOC104219544, LOC104249533, LOC104223077, LOC104229099
